Organism: Devosia insulae DS-56. Proteins placed by automatic annotation (unreviewed entries).

Sub-pathway: CO(2) and NH(3) from urea (urease route)
Step 1 of 1: urease (EC 3.5.1.5). Genes: ureB (VW23_017425, A0A1E5XRB8), ureA (VW23_017420, A0A1E5XRD1), ureC (VW23_017445, A0A1E5XRG1)
  urea + 2 H2O + H(+) = hydrogencarbonate + 2 NH4(+) [RHEA:20557]

Pathway: urea degradation (nitrogen metabolism) in Devosia insulae DS-56.
